# S1pr5
Organism: Rattus norvegicus (translated from human by orthology)
Identifier: Q9JKM5
Protein name: Sphingosine 1-phosphate receptor 5

Regulation collected from pathway and interaction resources:
Gnai2 (Guanine nucleotide-binding protein G(i) subunit alpha-2) acts on S1pr5 [CellTalkDB, EMBRACE, Fantom5, STRING, Wang, iTALK; PMID 32196115]